Chondroitin sulfate biosynthesis in Helobdella robusta

Class: Glycan metabolism. Proteins placed by automatic annotation (unreviewed entries).

Member: protein xylosyltransferase (EC 2.4.2.26). Genes: 20198443 (T1EPE3)
  L-seryl-[protein] + UDP-alpha-D-xylose = 3-O-(beta-D-xylosyl)-L-seryl-[protein] + UDP + H(+) [RHEA:50192]
